Organism: Acidaminococcus intestini RyC-MR95, genome GCF_000230275.1 (Negativicutes); 32 of 33 orthologous groups of one pathway present.

- RplA, Ribosomal protein L1 (COG0081): ACIN_RS10720 (WP_009016453.1, 233 aa)
- RplB, Ribosomal protein L2 (COG0090): ACIN_RS11335 (WP_009015386.1, 276 aa)
- RplC, Ribosomal protein L3 (COG0087): ACIN_RS11350 (WP_009015389.1, 219 aa)
- RplD, Ribosomal protein L4 (COG0088): ACIN_RS11345 (WP_009015388.1, 209 aa)
- RplE, Ribosomal protein L5 (COG0094): ACIN_RS11290 (WP_009015377.1, 180 aa)
- RplF, Ribosomal protein L6P/L9E (COG0097): ACIN_RS11275 (WP_009015374.1, 182 aa)
- RplI, Ribosomal protein L9 (COG0359): ACIN_RS11735 (WP_009015035.1, 150 aa)
- RplJ, Ribosomal protein L10 (COG0244): ACIN_RS10715 (WP_014129082.1, 177 aa)
- RplK, Ribosomal protein L11 (COG0080): ACIN_RS10725 (WP_009016452.1, 141 aa)
- RplL, Ribosomal protein L7/L12 (COG0222): ACIN_RS10710 (WP_009016455.1, 122 aa)
- RplM, Ribosomal protein L13 (COG0102): ACIN_RS02005 (WP_009015558.1, 145 aa)
- RplN, Ribosomal protein L14 (COG0093): ACIN_RS11300 (WP_009015379.1, 122 aa)
- RplO, Ribosomal protein L15 (COG0200): ACIN_RS11255 (WP_009015370.1, 146 aa)
- RplP, Ribosomal protein L16/L10AE (COG0197): ACIN_RS11315 (WP_009015382.1, 152 aa)
- RplQ, Ribosomal protein L17 (COG0203): ACIN_RS11210 (WP_009015361.1, 112 aa)
- RplR, Ribosomal protein L18 (COG0256): ACIN_RS11270 (WP_009015373.1, 123 aa)
- RplS, Ribosomal protein L19 (COG0335): ACIN_RS01925 (WP_009016018.1, 113 aa)
- RplT, Ribosomal protein L20 (COG0292): ACIN_RS04285 (WP_009014767.1, 117 aa)
- RplU, Ribosomal protein L21 (COG0261): ACIN_RS10410 (WP_009014966.1, 103 aa)
- RplV, Ribosomal protein L22 (COG0091): ACIN_RS11325 (WP_009015384.1, 111 aa)
- RplW, Ribosomal protein L23 (COG0089): ACIN_RS11340 (WP_009015387.1, 96 aa)
- RplX, Ribosomal protein L24 (COG0198): ACIN_RS11295 (WP_009015378.1, 106 aa)
- RpmA, Ribosomal protein L27 (COG0211): ACIN_RS10400 (WP_016459987.1, 96 aa)
- RpmB, Ribosomal protein L28 (COG0227): ACIN_RS01845 (WP_009016002.1, 63 aa)
- RpmC, Ribosomal protein L29 (COG0255): ACIN_RS11310 (WP_009015381.1, 64 aa)
- RpmD, Ribosomal protein L30/L7E (COG1841): ACIN_RS11260 (WP_009015371.1, 61 aa)
- RpmE, Ribosomal protein L31 (COG0254): ACIN_RS02600 (WP_009015489.1, 68 aa)
- RpmF, Ribosomal protein L32 (COG0333): ACIN_RS07850 (WP_016459444.1, 60 aa)
- RpmG, Ribosomal protein L33 (COG0267): ACIN_RS10740 (WP_009016449.1, 54 aa)
- RpmH, Ribosomal protein L34 (COG0230): ACIN_RS11935 (WP_009014998.1, 44 aa)
- RpmI, Ribosomal protein L35 (COG0291): ACIN_RS04280 (WP_009014768.1, 65 aa)
- RpmJ, Ribosomal protein L36 (COG0257): ACIN_RS11235 (WP_009015366.1, 37 aa)
Not found in this genome: RplY (COG1825)

Pathway or system: Ribosome 50S subunit.
